Anaplerotic Reactions in Ruminobacter amylophilus DSM 1361
Subsystem of EMBL GEMs Ruminobacter amylophilus DSM 1361, a genome-scale metabolic model of Ruminobacter amylophilus DSM 1361. It holds 4 reactions and 4 genes.
The model file names no subsystems; reactions are grouped by the subsystem or pathway that their identifiers have in BiGG, VMH, KEGG or MetaCyc, so a group may be only a fragment of its pathway.

- L-Malate + NAD+ => CO2 + NADH + Pyruvate in the cytosol. Malic enzyme (NAD) (EC 1.1.1.39), encoded by WP_031578747.1.
- H2O + Diphosphate => H+ + 2 Phosphate in the cytosol. Inorganic diphosphatase (EC 3.6.1.1), encoded by WP_031579169.1 or WP_031579956.1.
- H2O + Inorganic triphosphate => H+ + Phosphate + Diphosphate in the cytosol. Inorganic triphosphatase (EC 3.6.1.25), encoded by WP_031579956.1.
- ATP + Oxaloacetate => ADP + CO2 + Phosphoenolpyruvate in the cytosol. Phosphoenolpyruvate carboxykinase (EC 4.1.1.49), encoded by WP_031578219.1.